Path2Models BMID000000140482: Purine metabolism
Organism: Rickettsia slovaca (strain 13-B)
40 reactions and 32 genes.
The model assigns no subsystems; reactions are grouped by the KEGG pathway of their KEGG reaction, so a group may be only a fragment of its pathway. Arrows are two-way because the pipeline did not curate directions.

reaction | equation | compartment | EC | gene rule | PMID
1-(5-Phosphoribosyl)-5-amino-4-carboxyimidazole:L-aspartate ligase (ADP-forming) | H(+) + (2S)-2-[5-amino-1-(5-O-phosphonato-beta-D-ribosyl)imidazole-4-carboxamido]succinate + ADP + phosphate <-> ATP + L-aspartate(1-) + 5-amino-1-(5-phosphonato-D-ribosyl)imidazole-4-carboxylate | intracellular | 6.3.2.6 | RSL_RS01535 [Rsl_345] or MetaCyc_GJCO_292_MONOMER | -
IMP:L-aspartate ligase (GDP-forming) | H(+) + IMP(2-) + L-aspartate(1-) + GTP <-> 2 H(+) + GDP(2-) + N(6)-(1,2-dicarboxylatoethyl)-AMP(4-) + phosphate | intracellular | 6.3.4.4 | - | -
N6-(1,2-dicarboxyethyl)AMP AMP-lyase (fumarate-forming) | AMP + fumarate(2-) <-> N(6)-(1,2-dicarboxylatoethyl)-AMP(4-) | intracellular | 4.3.2.2 | - | -
2'-Deoxyguanosine 5'-diphosphate:oxidized-thioredoxin 2'-oxidoreductase | thioredoxin + GDP(2-) <-> thioredoxin disulfide + H2O + dGDP | intracellular | 1.17.4.1 | RSL_RS03345 [Rsl_754] or MetaCyc_GJCO_642_MONOMER | -
ATP:dGMP phosphotransferase | dGDP + ADP <-> ATP + dGMP(2-) | intracellular | 2.7.4.12, 2.7.4.8 | gmk [Rsl_1364] | -
ATP:dGDP phosphotransferase | H(+) + ATP + dGDP <-> dGTP(3-) + ADP | intracellular | 2.7.4.6 | ndk [Rsl_106] or MetaCyc_GJCO_86_MONOMER | -
Deoxyguanosine 5'-triphosphate:DNA deoxynucleotidyltransferase (DNA-directed) | diphosphate(3-) + DNA <-> dGTP(3-) + DNA | intracellular | 2.7.7.7 | dnaQ [Rsl_1285] or polA [Rsl_1376] or dnaE [Rsl_1382] or dnaX [Rsl_1520] or RSL_RS06885 [Rsl_1536] or RSL_RS01135 [Rsl_254] or holA [Rsl_283] or dnaN [Rsl_676] | -
dGTP triphosphohydrolase | H2O + dGTP(3-) <-> H(+) + triphosphate(4-) + 2'-deoxyguanosine | intracellular | 3.1.5.1 | RSL_RS00525 [Rsl_120] or MetaCyc_GJCO_97_MONOMER | -
dGTP:pyruvate 2-O-phosphotransferase | pyruvate + dGTP(3-) <-> H(+) + dGDP + phosphoenolpyruvate | intracellular | 2.7.1.40 | ndk [Rsl_106] | -
ATP:pyruvate 2-O-phosphotransferase | pyruvate + ATP <-> H(+) + ADP + phosphoenolpyruvate | intracellular | 2.7.1.40 | ndk [Rsl_106] | -
dATP:pyruvate 2-O-phosphotransferase | pyruvate + dATP <-> H(+) + dADP + phosphoenolpyruvate | intracellular | 2.7.1.40 | ndk [Rsl_106] | -
ATP:dADP phosphotransferase | ATP + dADP <-> dATP + ADP | intracellular | 2.7.4.6 | ndk [Rsl_106] or MetaCyc_GJCO_86_MONOMER | -
Deoxyadenosine 5'-triphosphate:DNA deoxynucleotidyltransferase (DNA-directed) | diphosphate(3-) + DNA <-> dATP + DNA | intracellular | 2.7.7.7 | dnaQ [Rsl_1285] or polA [Rsl_1376] or dnaE [Rsl_1382] or dnaX [Rsl_1520] or RSL_RS06885 [Rsl_1536] or RSL_RS01135 [Rsl_254] or holA [Rsl_283] or dnaN [Rsl_676] | -
2'-Deoxyadenosine 5'-diphosphate:oxidized-thioredoxin 2'-oxidoreductase | thioredoxin + ADP <-> thioredoxin disulfide + H2O + dADP | intracellular | 1.17.4.1 | RSL_RS03345 [Rsl_754] | -
ATP:dAMP phosphotransferase | dADP + ADP <-> ATP + dAMP | intracellular | 2.7.4.11, 2.7.4.3 | RSL_RS05095 [Rsl_1141] | -
GTP:pyruvate 2-O-phosphotransferase | H(+) + pyruvate + GTP <-> H(+) + GDP(2-) + phosphoenolpyruvate | intracellular | 2.7.1.40 | ndk [Rsl_106] | -
ATP:GMP phosphotransferase | H(+) + GMP(3-) + ATP <-> GDP(2-) + ADP | intracellular | 2.7.4.8 | gmk [Rsl_1364] or MetaCyc_GJCO_1153_MONOMER | -
polyribonucleotide:phosphate guanylyltransferase | A 3'-phosphopolynucleotide + phosphate <-> GDP(2-) + A 3'-phosphopolynucleotide | intracellular | 2.7.7.8 | pnp [Rsl_772] | -
polyribonucleotide:phosphate adenylyltransferase | A 3'-phosphopolynucleotide + phosphate <-> A 3'-phosphopolynucleotide + ADP | intracellular | 2.7.7.8 | pnp [Rsl_772] | -
ATP:polynucleotide adenylyltransferase | ATP + A 3'-phosphopolynucleotide <-> diphosphate(3-) + A 3'-phosphopolynucleotide | intracellular | 2.7.7.19, 2.7.7.48, 2.7.7.6 | rpoZ [Rsl_1020] or RSL_RS05080 [Rsl_1138] or rpoB [Rsl_216] or rpoC [Rsl_217] | -
GTP:RNA guanylyltransferase (DNA-directed) | A 3'-phosphopolynucleotide + GTP <-> diphosphate(3-) + A 3'-phosphopolynucleotide | intracellular | 2.7.7.48, 2.7.7.6 | rpoZ [Rsl_1020] or RSL_RS05080 [Rsl_1138] or rpoB [Rsl_216] or rpoC [Rsl_217] | -
Xanthosine-5'-phosphate:ammonia ligase (AMP-forming) | 2 H(+) + diphosphate(3-) + GMP(3-) + AMP <-> NH4(+) + 5'-xanthylate(2-) + ATP | intracellular | 6.3.4.1, 6.3.5.2 | - | -
IMP:NAD+ oxidoreductase | H(+) + NADH(2-) + 5'-xanthylate(2-) <-> IMP(2-) + H2O + NAD(+) | intracellular | 1.1.1.205 | - | -
Xanthosine-5'-phosphate:L-glutamine amido-ligase (AMP-forming) | H2O + 5'-xanthylate(2-) + ATP + L-glutamine zwitterion <-> 2 H(+) + diphosphate(3-) + GMP(3-) + AMP + L-glutamate | intracellular | 6.3.4.1, 6.3.5.2 | MetaCyc_GJCO_554_MONOMER | -
GMP:diphosphate 5-phospho-alpha-D-ribosyltransferase | guanine + 5-phosphoribosyl diphosphate <-> diphosphate(3-) + GMP(3-) | intracellular | 2.4.2.22, 2.4.2.7, 2.4.2.8 | - | -
guanosine-3',5'-bis(diphosphate) 3'-diphosphohydrolase | H(+) + guanosine 3',5'-bis(diphosphate) + H2O <-> diphosphate(3-) + GDP(2-) | intracellular | 3.1.7.2 | - | -
ATP:GDP phosphotransferase | H(+) + GTP + ADP <-> ATP + GDP(2-) | intracellular | 2.7.4.6, 2.7.4.8 | ndk [Rsl_106] or MetaCyc_GJCO_86_MONOMER | -
AMP:diphosphate phospho-D-ribosyltransferase | adenine + 5-phosphoribosyl diphosphate <-> diphosphate(3-) + AMP | intracellular | 2.4.2.7, 2.4.2.8 | - | -
ATP:ADP phosphatransferase | ATP + ADP <-> ATP + ADP | intracellular | 2.4.2.12, 2.7.4.6, 3.6.4.10 | ndk [Rsl_106] | -
ATP:AMP phosphotransferase | AMP + ATP <-> 2 ADP | intracellular | 2.7.4.3 | RSL_RS05095 [Rsl_1141] or MetaCyc_GJCO_964_MONOMER | -
ATP:IDP phosphotransferase | H(+) + ATP + IDP <-> ITP(3-) + ADP | intracellular | 2.7.4.6 | ndk [Rsl_106] | -
guanosine 3'-diphosphate 5'-triphosphate 5'-phosphohydrolase | 2 H(+) + guanosine 3',5'-bis(diphosphate) + phosphate <-> H(+) + guanosine 3'-diphosphate 5'-triphosphate + H2O | intracellular | 3.6.1.11, 3.6.1.40 | RSL_RS02045 [Rsl_463] or MetaCyc_GJCO_391_MONOMER | -
ATP:GTP 3'-diphosphotransferase | H(+) + AMP + guanosine 3'-diphosphate 5'-triphosphate <-> ATP + GTP | intracellular | 2.7.6.5 | - | -
ATP:dIDP phosphotransferase | dIDP + ATP <-> dITP + ADP | intracellular | 2.7.4.6 | ndk [Rsl_106] | -
ATP:adenylylsulfate 3'-phosphotransferase | H(+) + 3'-phosphoadenosine-5'-phosphosulfate + ADP <-> adenosine 5'-phosphosulfate + ATP | intracellular | 2.7.1.25 | RSL_RS02090 [Rsl_472] | -
ATP:D-ribose-5-phosphate diphosphotransferase | H(+) + AMP + 5-phosphoribosyl diphosphate <-> ATP + D-ribose 5-phosphate | intracellular | 2.7.6.1 | MetaCyc_GJCO_34_MONOMER | -
ADP-ribose ribophosphohydrolase | H2O + ADP-D-ribose <-> 2 H(+) + AMP + D-ribose 5-phosphate | intracellular | 3.6.1.-, 3.6.1.13, 3.6.1.21, 3.6.1.53 | MetaCyc_GJCO_526_MONOMER | -
ATP phosphohydrolase | H2O + ATP <-> H(+) + ADP + phosphate | intracellular | 3.6.3.6 | MetaCyc_GJCO_624_MONOMER | -
Adenosine:phosphate alpha-D-ribosyltransferase | adenosine + phosphate <-> adenine + alpha-D-ribose 1-phosphate(2-) | intracellular | 2.4.2.1, 2.4.2.28 | - | -
guanosine:phosphate alpha-D-ribosyltransferase | guanine + alpha-D-ribose 1-phosphate(2-) <-> guanosine + phosphate | intracellular | 2.4.2.1, 2.4.2.15 | - | -

Genes: RSL_RS03345, MetaCyc_GJCO_642_MONOMER, RSL_RS01535, MetaCyc_GJCO_292_MONOMER, pnp, rpoZ, RSL_RS05080, rpoB, rpoC, dnaQ, polA, dnaE, dnaX, RSL_RS06885, RSL_RS01135, holA, dnaN, ndk, MetaCyc_GJCO_86_MONOMER, RSL_RS05095, MetaCyc_GJCO_964_MONOMER, gmk, MetaCyc_GJCO_1153_MONOMER, RSL_RS02045, MetaCyc_GJCO_391_MONOMER, RSL_RS00525, MetaCyc_GJCO_97_MONOMER, RSL_RS02090, MetaCyc_GJCO_34_MONOMER, MetaCyc_GJCO_624_MONOMER, MetaCyc_GJCO_554_MONOMER, MetaCyc_GJCO_526_MONOMER